UDP-α-D-glucose biosynthesis I

Organism: Oryza barthii
Source: ObarthiiCyc enzyme list, placed on PMN pathways by enzyme name (computationally predicted pathway/genome database)

Reactions in order:
1. D-glucopyranose 6-phosphate <=> α-D-glucopyranose 1-phosphate (EC 5.4.2.2; PHOSPHOGLUCMUT-RXN)
   enzyme: phosphoglucomutase, encoded by OBART03G31750, OBART06G14990, OBART07G12850, OBART10G04600
2. α-D-glucopyranose 1-phosphate + UTP + H+ <=> UDP-α-D-glucose + diphosphate (EC 2.7.7.64, 2.7.7.9; GLUC1PURIDYLTRANS-RXN)
   no enzyme is linked to this step in the database

Genes (4): OBART03G31750, OBART06G14990, OBART07G12850, OBART10G04600

Identifier: PWY-7343
Synonyms: UDP-D-glucose biosynthesis
Pathway class: UDP-sugar Biosynthesis
Part of: sucrose biosynthesis I (from photosynthesis)
Evidence in the reference record: experimental

Summary (from the reference record of this pathway):
D-glucose is an extremely abundant monosaccharide that is used as an energy source in most organisms, from bacteria to humans. In humans D-glucose is the key source of energy, through aerobic respiration, but other organisms can also metabolize glucose by anaerobic respiration and fermentation. D-Glucose is also used as a precursor for the synthesis of several important substances, such as cellulose and chitin. Many organisms store glucose as an energy and carbon reserve in the form of polymers such as starch and glycogen. In addition, D-glucose is often added onto certain proteins and lipids through glycosylation, which is often critical for their functioning. The form of D-glucose used in biosynthesis is the activated sugar-nucleotide form, and usually the UDP-derived form UDP-α-D-glucose. This common activated form of glucose participates in a variety of enzymatic reactions in the cell, including the synthesis of many polysaccharaides (such as glycogen, starch, laminarin and cellulose), disaccharides (such as sucrose and α,α-trehalose) and a very large number of β-glucosides. It is also the starting molecule for the synthesis of many modified sugars that participate in the synthesis of surface polysaccharides such as the O-antigens of Gram-negative bacteria and the S-layer of Gram-positive bacteria (see superpathway of UDP-glucose-derived O-antigen building blocks biosynthesis). UDP-α-D-glucose can be converted by the enzyme EC 5.1.3.2, UDP-glucose 4-epimerase into UDP-α-D-galactose, which is a precursor for many polysaccharides on its own. It has been suggested that UDP-D-glucose can also act as an extracellular signaling molecule [PMID 12695547].
